Organism: Desulfocucumis palustris. Proteins placed by automatic annotation (unreviewed entries).

Sub-pathway: spermidine from putrescine
Step 1 of 1: spermidine synthase (EC 2.5.1.16). Genes: speE (DCCM_3140, A0A2L2XCH0)
  S-adenosyl 3-(methylsulfanyl)propylamine + putrescine = S-methyl-5'-thioadenosine + spermidine + H(+) [RHEA:12721]

Pathway: spermidine biosynthesis (amine and polyamine biosynthesis) in Desulfocucumis palustris.
